Rat-GEM: Eicosanoid metabolism
Organism: Rattus norvegicus
59 reactions and 38 genes.

1. Cytochrome P450 Leukotriene B4
   20-OH-LTB4 + NADPH + 1.5 O2 -> 20-COOH-LTB4 + 2 H2O + NADP+  (endoplasmic reticulum)
   Evidence: PMID 11160764, 2172735, 3001504

2. Phosphatidate Phosphatase, EC 3.1.3.4
   1-lyso-2-arachidonoyl-phosphatidate + H2O <-> 2-arachidonoylglycerol + Pi  (Golgi apparatus)
   Genes: Plpp3
   Evidence: PMID 11641243

3. Phosphatidate Phosphatase, EC 3.1.3.4
   1-lyso-2-arachidonoyl-phosphatidate + H2O <-> 2-arachidonoylglycerol + Pi  (endoplasmic reticulum)
   Genes: Plpp3
   Evidence: PMID 11641243

4. Prostaglandin-Endoperoxide Synthase, EC 1.14.99.1
   2-arachidonoylglycerol + O2 -> 12-hydroperoxyeicosatetraenoate-glyceryl-ester  (endoplasmic reticulum)
   Genes: Ptgs2 or Ptgs1
   Evidence: PMID 12244105

5. prostaglandin E2 to prostaglandin A2 conversion
   prostaglandin E2 <-> H2O + prostaglandin A2  (mitochondria)
   Evidence: PMID 10200320, 234423

6. Glutathione Transferase, EC 2.5.1.18
   GSH + prostaglandin A2 <-> S-(PGA2)-glutathione  (mitochondria)
   Genes: Mgst1 or Gstz1 or Gstk1
   Evidence: PMID 9755286

7. long-chain-fatty-acid-CoA ligase, EC 6.2.1.3
   6,7-dihydro-5-oxo-12-epi-LTB4 + ATP + CoA -> 5-oxo-12(R)-hydroxy-eicosa-(8E,10E,14Z)-trienoyl-CoA + AMP + PPi  (mitochondria)
   Genes: Acsl4 or Acsl3 or Acsl1 or Acsl6 or Acsl5
   Evidence: PMID 9784915

8. long-chain-fatty-acid-CoA ligase, EC 6.2.1.3
   6,7-dihydro-5-oxo-12-epi-LTB4 + ATP + CoA -> 5-oxo-12(R)-hydroxy-eicosa-(8E,10E,14Z)-trienoyl-CoA + AMP + PPi  (endoplasmic reticulum)
   Genes: Acsl4 or Acsl3 or Slc27a2 or Acsl1 or Acsl6 or Acsl5
   Evidence: PMID 9784915

9. long-chain-fatty-acid-CoA ligase, EC 6.2.1.3
   6,7-dihydro-5-oxo-12-epi-LTB4 + ATP + CoA -> 5-oxo-12(R)-hydroxy-eicosa-(8E,10E,14Z)-trienoyl-CoA + AMP + PPi  (peroxisome)
   Genes: Acsl4 or Acsl3 or Slc27a2 or Acsl1 or Acsl6 or Acsl5
   Evidence: PMID 9784915

10. 3-hydroxyacyl-CoA dehydrogenase, EC 1.1.1.35
   3(S),12(R)-dihydroxy-5-oxo-eicosa-(8E,10E,14Z)-trienoyl-CoA + NAD+ <-> 3,5-dioxo-12(R)-hydroxy-eicosa-(8E,10E,14Z)-trienoyl-CoA + H+ + NADH  (cytosol)
   Genes: Hsd17b10
   Evidence: PMID 7649996

11. palmitoyl-CoA hydrolase, EC 3.1.2.2
   3-oxo-10(R)-hydroxy-octadeca-(6E,8E,12Z)-trienoyl-CoA + H2O <-> 3-oxo-10(R)-hydroxy-octadeca-(6E,8E,12Z)-trienoate + CoA + H+  (cytosol)
   Genes: Baat or Acot1 or Acot3 or Acot6
   Evidence: PMID 11673457

12. 3-hydroxyacyl-CoA dehydrogenase, EC 1.1.1.35
   3(S),12(S)-dihydroxy-5-oxo-eicosa-(8E,10E,14Z)-trienoyl-CoA + NAD+ <-> 3,5-dioxo-12(S)-hydroxy-eicosa-(8E,10E,14Z)-trienoyl-CoA + H+ + NADH  (cytosol)
   Genes: Hsd17b10
   Evidence: PMID 7649996

13. palmitoyl-CoA hydrolase, EC 3.1.2.2
   3-oxo-10(S)-hydroxy-octadeca-(6E,8E,12Z)-trienoyl-CoA + H2O <-> 3-oxo-10(S)-hydroxy-octadeca-(6E,8E,12Z)-trienoate + CoA + H+  (cytosol)
   Genes: Baat or Acot1 or Acot3 or Acot6
   Evidence: PMID 11673457

14. FMN reductase (NADPH) (prostaglandin J2), EC 1.5.1.38, 1.5.1.39, 1.5.1.41
   prostaglandin J2 <-> delta-12-prostaglandin J2  (mitochondria)
   Evidence: PMID 11786541, 8521498

15. Glutathione Transferase, EC 2.5.1.18
   delta-12-prostaglandin J2 + GSH <-> S-(9-deoxy-delta9,12-PGD2)-glutathione  (mitochondria)
   Genes: Mgst1 or Gstz1 or Gstk1
   Evidence: PMID 9755286

16. prostaglandin J2 to delta-12-prostaglandin J2 conversion
   prostaglandin J2 <-> delta-12-prostaglandin J2  (endoplasmic reticulum)
   Evidence: PMID 11786541, 8521498

17. Glutathione Transferase, EC 2.5.1.18
   delta-12-prostaglandin J2 + GSH <-> S-(9-deoxy-delta9,12-PGD2)-glutathione  (endoplasmic reticulum)
   Genes: Mgst1 or Mgst2 or Mgst3
   Evidence: PMID 9755286

18. Leukotriene-B4 20-Monooxygenase, EC 1.14.14.94
   10,11-dihydro-12-epi-LTB4 + H+ + NADPH + O2 -> 20-OH-10,11-dihydro-LTB4 + H2O + NADP+  (cytosol)
   Evidence: PMID 8244977, 9862787

19. Leukotriene-B4 20-Monooxygenase, EC 1.14.14.94
   10,11-dihydro-12-epi-LTB4 + H+ + NADPH + O2 -> 20-OH-10,11-dihydro-LTB4 + H2O + NADP+  (endoplasmic reticulum)
   Genes: Cyp4f39 or Cyp4f1 or Cyp4f18
   Evidence: PMID 8244977, 9862787

20. palmitoyl-CoA hydrolase, EC 3.1.2.2
   3(S),10(R)-OH-octadeca-6-trans-4,12-cis-trienoyl-CoA + H2O <-> 3(S),10(R)-OH-octadeca-6-trans-4,12-cis-trienoate + CoA + H+  (cytosol)
   Genes: Baat or Acot1 or Acot3 or Acot6
   Evidence: PMID 11673457

21. long-chain-fatty-acid-CoA ligase, EC 6.2.1.3
   10,11-dihydro-12-epi-LTB4 + ATP + CoA -> 10,11-dihydro-LTB4-CoA + AMP + PPi  (mitochondria)
   Genes: Acsl4 or Acsl3 or Acsl1 or Acsl6 or Acsl5
   Evidence: PMID 9784915

22. long-chain-fatty-acid-CoA ligase, EC 6.2.1.3
   10,11-dihydro-12-epi-LTB4 + ATP + CoA -> 10,11-dihydro-LTB4-CoA + AMP + PPi  (endoplasmic reticulum)
   Genes: Acsl4 or Acsl3 or Slc27a2 or Acsl1 or Acsl6 or Acsl5
   Evidence: PMID 9784915

23. long-chain-fatty-acid-CoA ligase, EC 6.2.1.3
   10,11-dihydro-12-epi-LTB4 + ATP + CoA -> 10,11-dihydro-LTB4-CoA + AMP + PPi  (peroxisome)
   Genes: Acsl4 or Acsl3 or Slc27a2 or Acsl1 or Acsl6 or Acsl5
   Evidence: PMID 9784915

24. 3-hydroxyacyl-CoA dehydrogenase, EC 1.1.1.35
   3(S),5(S),12(R)-trihydroxy-eicosa-8-trans-6,14-cis-trienoyl-CoA + NAD+ <-> 3-oxo-5(S),12(R)-dihydroxy-eicosa-8-trans-6,14-cis-trienoyl-CoA + H+ + NADH  (cytosol)
   Genes: Hsd17b10
   Evidence: PMID 11368003, 9862787

25. arachidonate to 9-peroxy-(5Z,7E,11Z,14Z)-eicosatetraenoate conversion
   3 arachidonate + 5 H+ + 5 O2- -> 3 9-peroxy-(5Z,7E,11Z,14Z)-eicosatetraenoate + 4 H2O  (cytosol)
   Evidence: PMID 2123555

26. arachidonate to 12-peroxy-(5Z,8Z,10E,14Z)-eicosatetraenoate conversion
   3 arachidonate + 5 H+ + 5 O2- -> 3 12-peroxy-(5Z,8Z,10E,14Z)-eicosatetraenoate + 4 H2O  (cytosol)
   Evidence: PMID 2123555

27. arachidonate to 8-peroxy-(5Z,9E,11Z,14Z)-eicosatetraenoate conversion
   4 arachidonate + 5 O2 -> 4 8-peroxy-(5Z,9E,11Z,14Z)-eicosatetraenoate + 2 H2O  (cytosol)
   Evidence: PMID 2123555

28. arachidonate to 11-peroxy-(5Z,8Z,12E,14Z)-eicosatetraenoate conversion
   3 arachidonate + 5 H+ + 5 O2- -> 3 11-peroxy-(5Z,8Z,12E,14Z)-eicosatetraenoate + 4 H2O  (cytosol)
   Evidence: PMID 2123555

29. palmitoyl-CoA hydrolase (15(S)-HPETE), EC 3.1.2.2
   15(S)-HPETE <-> 15(S)-HEPE + H2O  (cytosol)
   Evidence: PMID 11034610

30. Arachidonate 5-Lipoxygenase, EC 1.13.11.34
   (18R)-HEPE + O2 -> 5,6-epoxy,(18R)-HEPE + H2O  (nucleus)
   Genes: Alox5
   Evidence: PMID 11034610

31. Glutathione Transferase, EC 2.5.1.18
   9-deoxy-delta12-PGD2 + GSH <-> S-(9-deoxy-delta12-PGD2)-glutathione  (mitochondria)
   Genes: Mgst1 or Gstz1 or Gstk1
   Evidence: PMID 9755286

32. Glutathione Transferase, EC 2.5.1.18
   GSH + prostaglandin J2 <-> S-(PGJ2)-glutathione  (mitochondria)
   Genes: Mgst1 or Gstz1 or Gstk1
   Evidence: PMID 9755286

33. Glutathione Transferase, EC 2.5.1.18
   GSH + prostaglandin J2 <-> S-(PGJ2)-glutathione  (endoplasmic reticulum)
   Genes: Mgst1 or Mgst2 or Mgst3
   Evidence: PMID 9755286

34. arachidonate 5-lipoxygenase (prostaglandin D2), EC 1.13.11.34
   2 H+ + prostaglandin D2 <-> 9-deoxy-delta12-PGD2 + H2O  (endoplasmic reticulum)
   Evidence: PMID 9755286

35. Glutathione Transferase, EC 2.5.1.18
   9-deoxy-delta12-PGD2 + GSH <-> S-(9-deoxy-delta12-PGD2)-glutathione  (endoplasmic reticulum)
   Genes: Mgst1 or Mgst2 or Mgst3
   Evidence: PMID 9755286

36. Glutathione Transferase, EC 2.5.1.18
   GSH + prostaglandin A2 <-> S-(PGA2)-glutathione  (endoplasmic reticulum)
   Genes: Mgst1 or Mgst2 or Mgst3
   Evidence: PMID 9755286

37. Glutathione Transferase, EC 2.5.1.18
   GSH + prostaglandin A1 <-> S-(PGA1)-glutathione  (mitochondria)
   Genes: Mgst1 or Gstz1 or Gstk1
   Evidence: PMID 9755286

38. Glutathione Transferase, EC 2.5.1.18
   GSH + prostaglandin A1 <-> S-(PGA1)-glutathione  (endoplasmic reticulum)
   Genes: Mgst1 or Mgst2 or Mgst3
   Evidence: PMID 9755286

39. palmitoyl-CoA hydrolase, EC 3.1.2.2
   18-CoA-18-oxo-dinor-LTB4 + H2O <-> CoA + H+ + omega-carboxy-trinor-LTB4  (cytosol)
   Genes: Baat or Acot1 or Acot3 or Acot6
   Evidence: PMID 11673457

40. 3-hydroxyacyl-CoA dehydrogenase, EC 1.1.1.35
   20-CoA-20-oxo-18r-hydroxy-LTB4 + NAD+ <-> 18,20-dioxo-20-CoA-LTB4 + H+ + NADH  (cytosol)
   Genes: Hsd17b10
   Evidence: PMID 12054595

41. Prostaglandin-E Synthase, EC 5.3.99.3
   prostaglandin H1 <-> prostaglandin E1  (nucleus)
   Genes: Ptges3
   Evidence: PMID 9115911, 9732298

42. Carbonyl Reductase (NADPH), EC 1.1.1.184
   12-oxo-20-carboxy-LTB4 + H+ + NADPH <-> 12-oxo-10,11-dihydro-20-COOH-LTB4 + NADP+  (mitochondria)
   Genes: Dhrs4
   Evidence: PMID 8244977, 9862787

43. Carbonyl Reductase (NADPH), EC 1.1.1.184
   12-oxo-20-carboxy-LTB4 + H+ + NADPH <-> 12-oxo-10,11-dihydro-20-COOH-LTB4 + NADP+  (peroxisome)
   Genes: Dhrs4
   Evidence: PMID 8244977, 9862787

44. Arachidonate: oxygen 12-oxidoreductase, EC 1.13.11.-
   arachidonate + O2 -> 12(R)-HPETE  (cytosol)
   Genes: Alox12b

45. (13E)-(15S)-11alpha,15-dihydroxy-9-oxoprost-13-enoate:NADP+ 15-oxidoreductase, EC 1.1.1.197
   (13E)-11alpha-hydroxy-9,15-dioxoprost-13-enoate + H+ + NADPH <-> NADP+ + prostaglandin E1  (cytosol)
   Genes: Dhrs4 or Cbr1 or Cbr3

46. leukotriene C4 hydrolysis
   H2O + leukotriene C4 <-> glycine + leukotriene F4  (cytosol)

47. LTD4 hydrolysis
   H2O + LTD4 <-> glycine + leukotriene E4  (cytosol)

48. leukotriene F4 hydrolysis
   H2O + leukotriene F4 <-> glutamate + leukotriene E4  (cytosol)

49. leukotriene C4 synthase (GSH), EC 4.4.1.20
   GSH + leukotriene A4 -> leukotriene C4  (endoplasmic reticulum)
   Genes: Ltc4s

50. leukotriene-C4 hydrolase, EC 2.3.2.2
   H2O + leukotriene C4 <-> glutamate + LTD4  (endoplasmic reticulum)
   Genes: Ggt5 or Ggt1 or Ggt7 or Ggt6

51. cytochrome P450 (arachidonate), EC 1.14.14.1
   arachidonate + H+ + NADPH + O2 -> 12-hydroxy-arachidonate + H2O + NADP+  (endoplasmic reticulum)
   Genes: Cyp2f4

52. cytochrome P450 (arachidonate), EC 1.14.14.1
   arachidonate + H+ + NADPH + O2 -> 18-hydroxy-arachidonate + H2O + NADP+  (endoplasmic reticulum)
   Genes: Cyp4f1

53. cytochrome P450 (arachidonate), EC 1.14.14.1
   arachidonate + H+ + NADPH + O2 -> 20-HETE + H2O + NADP+  (endoplasmic reticulum)
   Genes: Cyp4f1

54. prostaglandin-endoperoxide synthase (arachidonate), EC 1.14.99.1
   arachidonate + H+ + NADPH + 2 O2 -> H2O + NADP+ + prostaglandin H2  (cytosol)
   Genes: Ptgs2 or Ptgs1

55. prostaglandin-endoperoxide synthase (arachidonate), EC 1.14.99.1
   arachidonate + H+ + NADPH + 2 O2 -> H2O + NADP+ + prostaglandin H2  (endoplasmic reticulum)
   Genes: Ptgs2 or Ptgs1

56. prostaglandin-D synthase (prostaglandin D2), EC 5.3.99.2
   prostaglandin D2 <-> prostaglandin H2  (endoplasmic reticulum)
   Genes: Ptgds or Hpgds

57. prostaglandin E synthase (prostaglandin E2), EC 5.3.99.3
   prostaglandin E2 <-> prostaglandin H2  (endoplasmic reticulum)
   Genes: Ptges3 or Ptges2 or Ptges

58. 20-OH-LTB4 to 20-COOH-LTB4 conversion
   20-OH-LTB4 + O2 -> 20-COOH-LTB4 + H+ + H2O  (endoplasmic reticulum)

59. Formation of Thromboxane B2
   H2O + thromboxane A2 -> thromboxane B2  (cytosol)
   Evidence: PMID 21962087